Organism: Prauserella shujinwangii. Proteins placed by automatic annotation (unreviewed entries).

Sub-pathway: cob(II)yrinate a,c-diamide from precorrin-2 (aerobic route)
Step 9 of 10: hydrogenobyrinic acid a,c-diamide synthase (glutamine-hydrolyzing) (EC 6.3.5.9). Genes: cobB (B0I33_10448, A0A2T0LW41)
  hydrogenobyrinate + 2 L-glutamine + 2 ATP + 2 H2O = hydrogenobyrinate a,c-diamide + 2 L-glutamate + 2 ADP + 2 phosphate + 2 H(+) [RHEA:12544]

Sub-pathway: cob(II)yrinate a,c-diamide from sirohydrochlorin (anaerobic route)
Step 6 of 10: cobalt-precorrin-5B (C(1))-methyltransferase (EC 2.1.1.195). Genes: cbiD (B0I33_10443, A0A2T0LW80)
  Co-precorrin-5B + S-adenosyl-L-methionine = Co-precorrin-6A + S-adenosyl-L-homocysteine [RHEA:26285]

Sub-pathway: adenosylcobalamin from cob(II)yrinate a,c-diamide
Step 2 of 7: corrinoid adenosyltransferase (EC 2.5.1.17). Genes: B0I33_103267 (A0A2T0LYN8)
  2 cob(II)yrinate a,c diamide + reduced [electron-transfer flavoprotein] + 2 ATP = 2 adenosylcob(III)yrinate a,c-diamide + 2 triphosphate + oxidized [electron-transfer flavoprotein] + 3 H(+) [RHEA:11528]
  2 cob(II)alamin + reduced [electron-transfer flavoprotein] + 2 ATP = 2 adenosylcob(III)alamin + 2 triphosphate + oxidized [electron-transfer flavoprotein] + 3 H(+) [RHEA:28671]
Step 5 of 7: adenosylcobinamide-phosphate guanylyltransferase (EC 2.7.7.62); adenosylcobinamide kinase (EC 2.7.1.156). Genes: B0I33_10455 (A0A2T0LW42)
  adenosylcob(III)inamide phosphate + GTP + H(+) = adenosylcob(III)inamide-GDP + diphosphate [RHEA:22712]
  adenosylcob(III)inamide + GTP = adenosylcob(III)inamide phosphate + GDP + H(+) [RHEA:15765]
  adenosylcob(III)inamide + ATP = adenosylcob(III)inamide phosphate + ADP + H(+) [RHEA:15769]
Step 7 of 7: adenosylcobinamide-GDP ribazoletransferase (EC 2.7.8.26). Genes: cobS (B0I33_10453, A0A2T0LW95)
  alpha-ribazole 5'-phosphate + adenosylcob(III)inamide-GDP = adenosylcob(III)alamin 5'-phosphate + GMP + H(+) [RHEA:23560]
  alpha-ribazole + adenosylcob(III)inamide-GDP = adenosylcob(III)alamin + GMP + H(+) [RHEA:16049]

Not placed at a step:
Other members. Genes: cobD (B0I33_11249, A0A2T0LM62), B0I33_10437 (A0A2T0LW22), B0I33_10440 (A0A2T0LW25), B0I33_10444 (A0A2T0LW28), B0I33_10438 (A0A2T0LW29), B0I33_10445 (A0A2T0LW30), cobD (B0I33_10456, A0A2T0LW43), cobQ (B0I33_104248, A0A2T0LWN3)

Pathway: adenosylcobalamin biosynthesis (cofactor biosynthesis) in Prauserella shujinwangii.
